RNA processing > organelle machinery > pre-RNA splicing > plastidial RNA splicing > CFM-type splicing factor families > CRS2-CAF splicing factor complexes > component CAF
Chenopodium quinoa, MapMan bin assignment (MapMan store resource 546)

Identifier: 16.6.1.1.1.2.2
Parent bin: RNA processing > organelle machinery > pre-RNA splicing > plastidial RNA splicing > CFM-type splicing factor families > CRS2-CAF splicing factor complexes

Genes assigned to this bin (4):
aur62005411-ra aur62014072-ra aur62025336-ra aur62028324-ra
